Sphingolipid metabolism - Metabacillus dongyingensis
KEGG pathway mdg00600
Organism: Metabacillus dongyingensis (Prokaryotes > Bacteria > Bacilli > Metabacillus)
Derived from the reference map by orthology, which does not show that the pathway is active here.
Class: Metabolism > Lipid metabolism

Reactions
  Digalactosylceramide => Galactosylceramide. Digalactosylceramide + H2O <=> Galactosylceramide + D-Galactose (R04019, EC 3.2.1.22). Catalysed by alpha-galactosidase: K8L98_15215, K8L98_20530; alpha-galactosidase: K8L98_01900.
  alpha-D-Galactosyl-(1->4)-beta-D-galactosyl-(1->4)-beta-D-glucosyl-(1<->1)-ceramide => Lactosylceramide. alpha-D-Galactosyl-(1->4)-beta-D-galactosyl-(1->4)-beta-D-glucosyl-(1<->1)-ceramide + H2O <=> D-Galactose + Lactosylceramide (R03618, EC 3.2.1.22). Catalysed by alpha-galactosidase: K8L98_15215, K8L98_20530; alpha-galactosidase: K8L98_01900.
